One subsystem of EMBL GEMs Sulfurovum riftiae 1812E, a genome-scale metabolic model of Sulfurovum riftiae 1812E: 23 reactions and 16 genes.
The model file names no subsystems; reactions are grouped by the subsystem or pathway that their identifiers have in BiGG, VMH, KEGG or MetaCyc, so a group may be only a fragment of its pathway.

1. Acetylornithine transaminase, EC 2.6.1.11
   N2-Acetyl-L-ornithine + 2-Oxoglutarate <=> N-Acetyl-L-glutamate 5-semialdehyde + L-Glutamate  (cytosol)
   Genes: WP_067330709.1

2. N-acetyl-g-glutamyl-phosphate reductase, EC 1.2.1.38
   N-Acetyl-L-glutamate 5-semialdehyde + NADP+ + Phosphate <=> N-Acetyl-L-glutamyl 5-phosphate + H+ + NADPH  (cytosol)
   Genes: WP_067328925.1

3. N-acetylornithine deacetylase
   N-Acetyl-L-glutamate 5-semialdehyde + H2O => Acetate + L-Glutamate 5-semialdehyde  (cytosol)

4. L-glutamate 5-semialdehyde dehydratase (spontaneous)
   L-Glutamate 5-semialdehyde => 1-Pyrroline-5-carboxylate + H+ + H2O  (cytosol)
   Genes: none (spontaneous)

5. Pyrroline-5-carboxylate reductase, EC 1.5.1.2
   1-Pyrroline-5-carboxylate + 2 H+ + NADPH => NADP+ + L-Proline  (cytosol)
   Genes: WP_067328222.1

6. Pyrroline-5-carboxylate reductase(nadh), EC 1.5.99.8
   1-Pyrroline-5-carboxylate + 2 H+ + NADH => NAD+ + L-Proline  (cytosol)
   Genes: WP_067328222.1

7. N-acetylglutamate synthase, EC 2.3.1.1
   Acetyl-CoA + L-Glutamate => N-Acetyl-L-glutamate + CoA + H+  (cytosol)
   Genes: WP_067331598.1 or WP_067331878.1

8. Acetylglutamate kinase, EC 2.7.2.8
   N-Acetyl-L-glutamate + ATP => N-Acetyl-L-glutamyl 5-phosphate + ADP  (cytosol)
   Genes: WP_067328393.1

9. Glutamate 5-kinase, EC 2.7.2.11
   ATP + L-Glutamate => ADP + L-Glutamate 5-phosphate  (cytosol)
   Genes: WP_067328186.1

10. Glutamate-5-semialdehyde dehydrogenase, EC 1.2.1.41
   L-Glutamate 5-phosphate + H+ + NADPH => L-Glutamate 5-semialdehyde + NADP+ + Phosphate  (cytosol)
   Genes: WP_067328224.1

11. Carbamoyl-phosphate synthase (glutamine-hydrolysing), EC 6.3.5.5
   2 ATP + L-Glutamine + H2O + Bicarbonate => 2 ADP + Carbamoyl phosphate + L-Glutamate + 2 H+ + Phosphate  (cytosol)
   Genes: WP_067330300.1 and WP_067331807.1

12. Ornithine carbamoyltransferase, EC 2.1.3.3
   Carbamoyl phosphate + Ornithine <=> L-Citrulline + H+ + Phosphate  (cytosol)
   Genes: WP_067331681.1

13. Argininosuccinate synthase, EC 6.3.4.5
   L-Aspartate + ATP + L-Citrulline => AMP + N(omega)-(L-Arginino)succinate + H+ + Diphosphate  (cytosol)
   Genes: WP_067328304.1

14. Argininosuccinate lyase, EC 4.3.2.1
   N(omega)-(L-Arginino)succinate <=> L-Arginine + Fumarate  (cytosol)
   Genes: WP_067330600.1

15. Arginine decarboxylase, EC 4.1.1.19
   L-Arginine + H+ => Agmatine + CO2  (cytosol)
   Genes: WP_067328603.1

16. Ornithine transaminase, EC 2.6.1.13
   2-Oxoglutarate + Ornithine => L-Glutamate + L-Glutamate 5-semialdehyde  (cytosol)
   Genes: WP_067330709.1

17. Putrescine Transaminase, EC 2.6.1.82
   2-Oxoglutarate + Putrescine => 4-Aminobutanal + L-Glutamate  (cytosol)

18. Aminobutyraldehyde dehydrogenase, EC 1.2.1.3
   4-Aminobutanal + H2O + NAD+ => 4-Aminobutanoate + 2 H+ + NADH  (cytosol)
   Genes: WP_067329956.1

19. 4-aminobutyrate transaminase, EC 2.6.1.19
   4-Aminobutanoate + 2-Oxoglutarate => L-Glutamate + Succinic semialdehyde  (cytosol)

20. Succinate-semialdehyde dehydrogenase (NAD), EC 1.2.1.24
   H2O + NAD+ + Succinic semialdehyde => 2 H+ + NADH + Succinate  (cytosol)
   Genes: WP_067329956.1

21. Succinate-semialdehyde dehydrogenase (NADP), EC 1.2.1.79
   H2O + NADP+ + Succinic semialdehyde => 2 H+ + NADPH + Succinate  (cytosol)
   Genes: WP_067329956.1

22. Glutathionylspermidine amidase, EC 3.5.1.-, 3.5.1.78
   Glutathionylspermidine + H2O => Reduced glutathione + Spermidine  (cytosol)
   Genes: WP_067330763.1

23. Glutathionylspermidine synthetase, EC 6.3.1.8, 6.3.1.9
   ATP + Reduced glutathione + Spermidine => ADP + Glutathionylspermidine + H+ + Phosphate  (cytosol)
   Genes: WP_067330763.1

Subsystem: Arginine and proline metabolism